Protein lipoylation via endogenous pathway in Micromonospora acroterricola

Class: Protein modification. Proteins placed by automatic annotation (unreviewed entries).

Sub-pathway: protein N(6)-(lipoyl)lysine from octanoyl-[acyl-carrier-protein]
Step 1 of 2: lipoyl(octanoyl) transferase (EC 2.3.1.181). Genes: lipB (DKT68_23605, A0A317CX23)
  octanoyl-[ACP] + L-lysyl-[protein] = N(6)-octanoyl-L-lysyl-[protein] + holo-[ACP] + H(+) [RHEA:17665]
Step 2 of 2: lipoyl synthase (EC 2.8.1.8). Genes: lipA (DKT68_23615, A0A317CTW3)
  [[Fe-S] cluster scaffold protein carrying a second [4Fe-4S](2+) cluster] + N(6)-octanoyl-L-lysyl-[protein] + 2 oxidized [2Fe-2S]-[ferredoxin] + 2 S-adenosyl-L-methionine + 4 H(+) = [[Fe-S] cluster scaffold protein] + N(6)-[(R)-dihydrolipoyl]-L-lysyl-[protein] + 4 Fe(3+) + 2 hydrogen sulfide + 2 5'-deoxyadenosine + 2 L-methionine + 2 reduced [2Fe-2S]-[ferredoxin] [RHEA:16585]
